Organism: Mesocricetus auratus. Proteins placed by automatic annotation (unreviewed entries).

Sub-pathway: tetrahydrobiopterin from 7,8-dihydroneopterin triphosphate
Step 1 of 3: 6-pyruvoyltetrahydropterin synthase (EC 4.2.3.12). Genes: Pts (A0A1U7QN32)
  7,8-dihydroneopterin 3'-triphosphate = 6-pyruvoyl-5,6,7,8-tetrahydropterin + triphosphate + H(+) [RHEA:22048]

Pathway: tetrahydrobiopterin biosynthesis (cofactor biosynthesis) in Mesocricetus auratus.
